Organism: Bos taurus
EC: 2.5.1.21

## Reactions catalysed
2 Farnesyl pyrophosphate + NADPH => Squalene + NADP + 2 Pyrophosphate

## Function
Critical branch point enzyme of isoprenoid biosynthesis that is thought to regulate the flux of isoprene intermediates through the sterol pathway.

Enzyme or complex: Squalene synthase (FDFT1, UniProt Q32KR6)